Organism: Bos taurus
Cofactors: Zinc (II) ion
EC: 6.1.1.16

Reactions catalysed
Adenosine triphosphate + L-Cysteine + tRNA(Cys) => Adenosine monophosphate + Pyrophosphate + L-Cysteinyl-tRNA(Cys)

Enzyme or complex: Probable cysteine--tRNA ligase, mitochondrial (Cysteine--tRNA ligase, mitochondrial, CARS2, UniProt Q2KIF8)